A KEGG organism pathway
Organism: Terrirhizobium terrae (Prokaryotes > Bacteria > Alphaproteobacteria > Terrirhizobium)
Genes are placed on KEGG's reference pathway by orthology. The organism may not use every step.

[Reactions]
  D-4'-Phosphopantothenate => (R)-4'-Phosphopantothenoyl-L-cysteine. CTP + D-4'-Phosphopantothenate + L-Cysteine <=> CMP + Diphosphate + (R)-4'-Phosphopantothenoyl-L-cysteine (R04231, EC 6.3.2.5). Catalysed by phosphopantothenoylcysteine decarboxylase / phosphopantothenate---cysteine ligase: coaBC (N7E02_17605).
  (R)-4'-Phosphopantothenoyl-L-cysteine => Pantetheine 4'-phosphate. (R)-4'-Phosphopantothenoyl-L-cysteine <=> Pantetheine 4'-phosphate + CO2 (R03269, EC 4.1.1.36). Catalysed by phosphopantothenoylcysteine decarboxylase / phosphopantothenate---cysteine ligase: coaBC.
  Pantetheine 4'-phosphate <=> Dephospho-CoA. ATP + Pantetheine 4'-phosphate <=> Diphosphate + Dephospho-CoA (R03035, EC 2.7.7.3). Catalysed by pantetheine-phosphate adenylyltransferase: coaD (N7E02_25265).
  Pantothenate => D-4'-Phosphopantothenate. ATP + Pantothenate <=> ADP + D-4'-Phosphopantothenate (R03018, EC 2.7.1.33). Catalysed by type I pantothenate kinase: coaA (N7E02_15335).
  3-Aminopropanal => beta-Alanine. 3-Aminopropanal + NAD+ + H2O <=> beta-Alanine + NADH + H+ (R00904, EC 1.2.1.3). Catalysed by aldehyde dehydrogenase (NAD+): N7E02_08745.
  CoA + Apo-[acyl-carrier protein] => Acyl-carrier protein + Adenosine 3',5'-bisphosphate. CoA + Apo-[acyl-carrier protein] <=> Adenosine 3',5'-bisphosphate + Acyl-carrier protein (R01625, EC 2.7.8.7). Catalysed by holo-[acyl-carrier protein] synthase: acpS (N7E02_22110).
  Pyruvate => (S)-2-Acetolactate. (S)-2-Acetolactate + CO2 <=> 2 Pyruvate (R00226, EC 2.2.1.6). Catalysed by acetolactate synthase I/II/III large subunit: N7E02_10970, N7E02_27740; acetolactate synthase I/III small subunit: ilvN (N7E02_27305).
  (S)-2-Acetolactate => (R)-2,3-Dihydroxy-3-methylbutanoate. (R)-2,3-Dihydroxy-3-methylbutanoate + NADP+ <=> (S)-2-Acetolactate + NADPH + H+ (R04439, EC 1.1.1.86). Catalysed by ketol-acid reductoisomerase: ilvC (N7E02_24895).
  (R)-2,3-Dihydroxy-3-methylbutanoate => 3-Methyl-2-oxobutanoic acid. (R)-2,3-Dihydroxy-3-methylbutanoate <=> 3-Methyl-2-oxobutanoic acid + H2O (R04441, EC 4.2.1.9). Catalysed by dihydroxy-acid dehydratase: ilvD (N7E02_24115).
  5,6-Dihydrouracil <=> Uracil. 5,6-Dihydrouracil + NAD+ <=> Uracil + NADH + H+ (R00977, EC 1.3.1.1). Catalysed by dihydropyrimidine dehydrogenase (NAD+) subunit PreA: preA (N7E02_08090).
  3-Ureidopropionate => beta-Alanine. 3-Ureidopropionate + H2O <=> beta-Alanine + CO2 + Ammonia (R00905, EC 3.5.1.6). Catalysed by beta-ureidopropionase / N-carbamoyl-L-amino-acid hydrolase: N7E02_00895, N7E02_08315.
  Pantetheine => Pantetheine 4'-phosphate. ATP + Pantetheine <=> ADP + Pantetheine 4'-phosphate (R02971, EC 2.7.1.33). Catalysed by type I pantothenate kinase: coaA.
  N-((R)-Pantothenoyl)-L-cysteine => (R)-4'-Phosphopantothenoyl-L-cysteine. ATP + N-((R)-Pantothenoyl)-L-cysteine <=> ADP + (R)-4'-Phosphopantothenoyl-L-cysteine (R04391, EC 2.7.1.33). Catalysed by type I pantothenate kinase: coaA.

This pathway is Pantothenate and CoA biosynthesis - Terrirhizobium terrae.
KEGG pathway asit00770
Class: Metabolism > Metabolism of cofactors and vitamins
